# Cell wall organisation > lignin > monolignol glycosylation and deglycosylation > coniferin beta-glucosidase

Organism: Secale cereale
Source: MapMan bin assignment (PLAZA 5.0)

Genes assigned to this bin (10):
- GWHGASIY009944
- GWHGASIY009945
- GWHGASIY009946
- GWHGASIY009985
- GWHGASIY009986
- GWHGASIY023025
- GWHGASIY023026
- GWHGASIY041805
- GWHGASIY041806
- GWHGASIY042447

Identifier: 21.6.3.2
Parent bin: Cell wall organisation > lignin > monolignol glycosylation and deglycosylation
